Protein biosynthesis > mRNA quality control > Exon Junction complex (EJC) > core components > component Magoh
Secale cereale, MapMan bin assignment (PLAZA 5.0)

Identifier: 17.3.1.1.2
Parent bin: Protein biosynthesis > mRNA quality control > Exon Junction complex (EJC) > core components

Genes assigned to this bin (1):
- GWHGASIY039580
